Organism: Duganella rivi. Proteins placed by automatic annotation (unreviewed entries).

Sub-pathway: phosphatidylethanolamine from CDP-diacylglycerol
Step 2 of 2: phosphatidylserine decarboxylase (EC 4.1.1.65). Genes: psd (GTP45_13100, A0A7X4KC33)
  a 1,2-diacyl-sn-glycero-3-phospho-L-serine + H(+) = a 1,2-diacyl-sn-glycero-3-phosphoethanolamine + CO2 [RHEA:20828]

Pathway: phosphatidylethanolamine biosynthesis (phospholipid metabolism) in Duganella rivi.
